Oxidoreductases: acting on the CH-NH2 group of donors (EC 1.4) in the metabolic network rhea_ORYSJ of Oryza sativa subsp. japonica (Rice)

- glutamate dehydrogenase [NAD(P)(+)]: NADP(+) + L-glutamate + H2O <=> 2-oxoglutarate + NADPH + H(+) + NH4(+) [generic compartment 1]. Genes: LOC4334405 or LOC4336554 or LOC4330164. EC 1.4.1.3
- glutamate synthase (NADH): NADH + 2-oxoglutarate + H(+) + L-glutamine <=> NAD(+) + 2 L-glutamate [generic compartment 1]. Genes: LOC_Os01g48960 or LOC_Os05g48200. EC 1.4.1.14
- glutamate dehydrogenase [NAD(P)(+)]: NADH + 2-oxoglutarate + H(+) + NH4(+) <=> NAD(+) + L-glutamate + H2O [generic compartment 1]. Genes: LOC4334405 or LOC4336554 or LOC4330164. EC 1.4.1.3
- glutamate synthase (ferredoxin): 2 oxidized [2Fe-2S]-[ferredoxin] + 2 L-glutamate <=> 2 reduced [2Fe-2S]-[ferredoxin] + 2-oxoglutarate + L-glutamine [generic compartment 1]. Genes: LOC4344164. EC 1.4.7.1
- L-aspartate oxidase: L-aspartate + O2 <=> iminosuccinate + H2O2 [generic compartment 1]. Genes: LOC_Os02g04170. EC 1.4.3.16
